FMN biosynthesis in Sulfurovum indicum

Class: Cofactor biosynthesis. Proteins placed by automatic annotation (unreviewed entries).

Sub-pathway: FMN from riboflavin (ATP route)
Step 1 of 1: riboflavin kinase (EC 2.7.1.26); FAD synthase (EC 2.7.7.2). Genes: IMZ28_08670 (A0A7M1S231)
  riboflavin + ATP = FMN + ADP + H(+) [RHEA:14357]
  FMN + ATP + H(+) = FAD + diphosphate [RHEA:17237]
